MapMan bin: Protein modification > phosphorylation > CAMK protein kinase superfamily > SNF1-related protein kinase (SnRK3)
Species: Oryza brachyantha
Database: MapMan bin assignment (PLAZA 5.0)
Identifier: 18.4.5.3
Parent bin: Protein modification > phosphorylation > CAMK protein kinase superfamily

Genes assigned to this bin (26):
- LOC102699786 (CBL-interacting protein kinase 18)
- LOC102700504 (CBL-interacting protein kinase 9)
- LOC102702145 (CBL-interacting protein kinase 15)
- LOC102703945 (CBL-interacting protein kinase 10)
- LOC102704263 (CBL-interacting protein kinase 21)
- LOC102706007 (CBL-interacting protein kinase 17)
- LOC102708655 (putative CBL-interacting protein kinase 13)
- LOC102708933 (CBL-interacting protein kinase 5)
- LOC102709631 (CBL-interacting protein kinase 31)
- LOC102709989 (CBL-interacting serine/threonine-protein kinase 21)
- LOC102711381 (CBL-interacting protein kinase 32)
- LOC102713102 (CBL-interacting protein kinase 2)
- LOC102714106 (CBL-interacting protein kinase 24)
- LOC102715165 (CBL-interacting protein kinase 8)
- LOC102717956 (CBL-interacting protein kinase 26)
- LOC102718129 (CBL-interacting protein kinase 32-like)
- LOC102718964 (CBL-interacting protein kinase 1)
- LOC102721290 (CBL-interacting protein kinase 3)
- LOC102721312 (CBL-interacting protein kinase 15-like)
- LOC102721932 (CBL-interacting protein kinase 28)
- OB01G40550
- OB01G40560
- OB05G30180
- OB07G12450
- OB08G23620
- OB09G17000
